UDP-alpha-D-xylose biosynthesis in Mariprofundus ferrooxydans PV-1

Class: Nucleotide-sugar biosynthesis. Proteins placed by automatic annotation (unreviewed entries).

Other members. Genes: SPV1_07606 (Q0EZ81)
